A KEGG organism pathway
Organism: Selenomonas sp. oral taxon 920 (Prokaryotes > Bacteria > other Bacillota > Selenomonas)
Derived from the reference map by orthology, which does not show that the pathway is active here.

## Reaction sequence 1
1) D-Galactose <=> alpha-D-Galactose (R10619, EC 5.1.3.3). Catalysed by aldose 1-epimerase: BCS37_01015.
2) alpha-D-Galactose => alpha-D-Galactose 1-phosphate. ATP + alpha-D-Galactose <=> ADP + alpha-D-Galactose 1-phosphate (R01092, EC 2.7.1.6). Catalysed by galactokinase: BCS37_02710.
3) alpha-D-Galactose 1-phosphate + UDP-glucose <=> UDP-alpha-D-galactose + D-Glucose 1-phosphate. UDP-glucose + alpha-D-Galactose 1-phosphate <=> D-Glucose 1-phosphate + UDP-alpha-D-galactose (R00955, EC 2.7.7.12). Catalysed by UDPglucose--hexose-1-phosphate uridylyltransferase: BCS37_02720.
4) UDP-alpha-D-galactose <=> UDP-glucose. UDP-glucose <=> UDP-alpha-D-galactose (R00291, EC 5.1.3.2). Catalysed by UDP-glucose 4-epimerase: BCS37_02315, BCS37_02715.

## Further reactions
  2-Dehydro-3-deoxy-D-galactonate => 2-Dehydro-3-deoxy-6-phospho-D-galactonate. ATP + 2-Dehydro-3-deoxy-D-galactonate <=> ADP + 2-Dehydro-3-deoxy-6-phospho-D-galactonate (R03387, EC 2.7.1.58). Catalysed by 2-dehydro-3-deoxygalactonokinase: BCS37_10075.
  D-Tagatose 6-phosphate <=> D-Tagatose 1,6-bisphosphate. D-Tagatose 6-phosphate + ATP <=> D-Tagatose 1,6-bisphosphate + ADP (R03236, EC 2.7.1.11). Catalysed by 6-phosphofructokinase 1: BCS37_10160, BCS37_11065; ATP-dependent phosphofructokinase / diphosphate-dependent phosphofructokinase: BCS37_03665.
  D-Tagatose 1,6-bisphosphate <=> Glycerone phosphate + D-Glyceraldehyde 3-phosphate (R01069, EC 4.1.2.40). Catalysed by tagatose 1,6-diphosphate aldolase GatY/KbaY: kbaY (BCS37_03315).
  D-Tagatose 6-phosphate <=> D-Tagatose 1,6-bisphosphate. CTP + D-Tagatose 6-phosphate <=> CDP + D-Tagatose 1,6-bisphosphate (R03237, EC 2.7.1.11). Catalysed by 6-phosphofructokinase 1: BCS37_10160, BCS37_11065.
  D-Tagatose 6-phosphate <=> D-Tagatose 1,6-bisphosphate. UTP + D-Tagatose 6-phosphate <=> UDP + D-Tagatose 1,6-bisphosphate (R03238, EC 2.7.1.11). Catalysed by 6-phosphofructokinase 1: BCS37_10160, BCS37_11065.
  D-Tagatose 6-phosphate <=> D-Tagatose 1,6-bisphosphate. ITP + D-Tagatose 6-phosphate <=> IDP + D-Tagatose 1,6-bisphosphate (R03239, EC 2.7.1.11). Catalysed by 6-phosphofructokinase 1: BCS37_10160, BCS37_11065.
  Lactose => alpha-D-Glucose + D-Galactose. Lactose + H2O <=> alpha-D-Glucose + D-Galactose (R01678, EC 3.2.1.23). Catalysed by beta-galactosidase: BCS37_02705.
  alpha-D-Glucose <=> alpha-D-Glucose 6-phosphate. ATP + alpha-D-Glucose <=> ADP + alpha-D-Glucose 6-phosphate (R01786, EC 2.7.1.1). Catalysed by hexokinase: BCS37_02465, BCS37_09445.
  Galactan => D-Galactose. Galactan + H2O <=> D-Galactose + Galactan (R01105, EC 3.2.1.23). Catalysed by beta-galactosidase: BCS37_02705.
  alpha-D-Galactosyl-(1->3)-1D-myo-inositol <=> D-Galactose + myo-Inositol. alpha-D-Galactosyl-(1->3)-1D-myo-inositol + H2O <=> myo-Inositol + D-Galactose (R01194, EC 3.2.1.22). Catalysed by alpha-galactosidase: BCS37_02730.
  Raffinose => Sucrose. Raffinose + H2O <=> D-Galactose + Sucrose (R01103, EC 3.2.1.22). Catalysed by alpha-galactosidase: BCS37_02730.
  Sucrose => D-Glucose + D-Fructose. Sucrose + H2O <=> D-Fructose + D-Glucose (R00801, EC 3.2.1.20, 3.2.1.26). Catalysed by alpha-glucosidase: BCS37_09435; beta-fructofuranosidase: BCS37_03635.
  Raffinose => Melibiose. Raffinose + H2O <=> Melibiose + D-Fructose (R02410, EC 3.2.1.26). Catalysed by beta-fructofuranosidase: BCS37_03635.
  Melibiose => D-Galactose + D-Glucose. Melibiose + H2O <=> D-Galactose + D-Glucose (R01101, EC 3.2.1.22). Catalysed by alpha-galactosidase: BCS37_02730.
  Stachyose => D-Galactose + Raffinose. Stachyose + H2O <=> Raffinose + D-Galactose (R03634, EC 3.2.1.22). Catalysed by alpha-galactosidase: BCS37_02730.
  Stachyose => D-Gal alpha 1->6D-Gal alpha 1->6D-Glucose. Stachyose + H2O <=> D-Gal alpha 1->6D-Gal alpha 1->6D-Glucose + D-Fructose (R03635, EC 3.2.1.26). Catalysed by beta-fructofuranosidase: BCS37_03635.
  D-Gal alpha 1->6D-Gal alpha 1->6D-Glucose => Melibiose + D-Galactose. D-Gal alpha 1->6D-Gal alpha 1->6D-Glucose + H2O <=> D-Galactose + Melibiose (R05549, EC 3.2.1.22). Catalysed by alpha-galactosidase: BCS37_02730.
  D-Glucose 1-phosphate <=> UDP-glucose. UTP + D-Glucose 1-phosphate <=> Diphosphate + UDP-glucose (R00289, EC 2.7.7.9). Catalysed by UTP--glucose-1-phosphate uridylyltransferase: BCS37_05125.
  3-beta-D-Galactosyl-sn-glycerol <=> Glycerol + D-Galactose. 3-beta-D-Galactosyl-sn-glycerol + H2O <=> D-Galactose + Glycerol (R01104, EC 3.2.1.22). Catalysed by alpha-galactosidase: BCS37_02730.
  Epimelibiose <=> D-Mannose + D-Galactose. Epimelibiose + H2O <=> D-Mannose + D-Galactose (R01329, EC 3.2.1.22). Catalysed by alpha-galactosidase: BCS37_02730.
  Melibiitol <=> D-Sorbitol + D-Galactose. Melibiitol + H2O <=> D-Sorbitol + D-Galactose (R02926, EC 3.2.1.22). Catalysed by alpha-galactosidase: BCS37_02730.

## Compounds on the reference map, across all species
UDP-glucose; D-Glucose; UDP-alpha-D-galactose; D-Fructose 6-phosphate; Sucrose; D-Fructose; D-Glucose 1-phosphate; Glycerone phosphate; Glycerol; D-Glyceraldehyde 3-phosphate; D-Galactose; myo-Inositol; D-Mannose; Lactose; alpha-D-Glucose; alpha-D-Galactose 1-phosphate; Raffinose; D-Glyceraldehyde; alpha-D-Glucose 6-phosphate; D-Sorbitol; D-Tagatose; D-Galactonate; alpha-D-Galactose; D-Tagatose 6-phosphate; D-Galactose 6-phosphate; N-Acetyl-D-galactosamine; 2-Dehydro-3-deoxy-D-galactonate; alpha-D-Galactosyl-(1->3)-1D-myo-inositol; 2-Dehydro-3-deoxy-6-phospho-D-galactonate; Stachyose; Galactitol; D-Galactosamine; D-Galactono-1,5-lactone; D-Galactono-1,4-lactone; UDP-alpha-D-galactofuranose; D-Tagatose 1,6-bisphosphate; Lactose 6'-phosphate; Melibiitol; Epimelibiose; 3-beta-D-Galactosyl-sn-glycerol; Melibiose; D-Gal alpha 1->6D-Gal alpha 1->6D-Glucose; Galactan; Galactitol 1-phosphate; N-Acetyl-D-galactosamine 6-phosphate; D-Galactosamine 6-phosphate

The pathway described above: Galactose metabolism - Selenomonas sp. oral taxon 920
KEGG pathway selt00052
Class: Metabolism > Carbohydrate metabolism

## Modules complete in this genome
  Galactose degradation, Leloir pathway, galactose => alpha-D-glucose-1P (M00632)
  UDP-Gal biosynthesis, Gal => UDP-Gal (M00554)

## Related pathways
  Glycolysis / Gluconeogenesis; Pentose phosphate pathway; Pentose and glucuronate interconversions; Fructose and mannose metabolism; Amino sugar and nucleotide sugar metabolism
